Organism: Pseudoduganella namucuonensis. Proteins placed by automatic annotation (unreviewed entries).

Sub-pathway: spermidine from putrescine
Step 1 of 1: spermidine synthase (EC 2.5.1.16). Genes: speE (SAMN05216552_1003158, A0A1I7G976)
  S-adenosyl 3-(methylsulfanyl)propylamine + putrescine = S-methyl-5'-thioadenosine + spermidine + H(+) [RHEA:12721]

Pathway: spermidine biosynthesis (amine and polyamine biosynthesis) in Pseudoduganella namucuonensis.
